Cationic antimicrobial peptide (CAMP) resistance - Francisella adeliensis
KEGG pathway fad01503
Organism: Francisella adeliensis (Prokaryotes > Bacteria > other Gammaproteobacteria > Francisella)
The steps and any description are KEGG's general ones. This genome's genes are matched to them by orthology.
Class: Human Diseases > Drug resistance: antimicrobial

## Interactions and regulation (reference wiring, genes placed by orthology)
- Key: -> activation, -| inhibition, => induced expression, =| repressed expression, --- binding, -+- dissociation, ..> indirect effect, -/- lost interaction, ... state change.
- CDH04_08610 [acrA] --- CDH04_08615 [acrB]
- the complex of CDH04_08610 [acrA] + CDH04_08615 [acrB] --- CDH04_09055 [tolC]
- CDH04_08395 [lpxA] -> KDO2-lipid A

## Genes
- CDH04_08610: efflux transporter periplasmic adaptor subunit [K03585]
- CDH04_08615: multidrug efflux protein [K18138]
- CDH04_09055: hypothetical protein [K12340]
- CDH04_08395: acyl-[acyl-carrier-protein]--UDP-N-acetylglucosamine O-acyltransferase [K00677; EC 2.3.1.129]
